Siroheme biosynthesis in Amphritea japonica ATCC BAA-1530

Class: Porphyrin-containing compound metabolism. Proteins placed by automatic annotation (unreviewed entries).

Sub-pathway: precorrin-2 from uroporphyrinogen III
Step 1 of 1: uroporphyrinogen-III C-methyltransferase (EC 2.1.1.107); precorrin-2 dehydrogenase (EC 1.3.1.76); sirohydrochlorin ferrochelatase (EC 4.99.1.4). Genes: cysG (AMJAP_0987, A0A7R6P445)
  uroporphyrinogen III + 2 S-adenosyl-L-methionine = precorrin-2 + 2 S-adenosyl-L-homocysteine + H(+) [RHEA:32459]
  precorrin-2 + NAD(+) = sirohydrochlorin + NADH + 2 H(+) [RHEA:15613]
  siroheme + 2 H(+) = sirohydrochlorin + Fe(2+) [RHEA:24360]
